Pathway: MAPK signaling pathway - fly - Ceratina calcarata (carpenter bee)
KEGG pathway ccal04013
Organism: Ceratina calcarata (carpenter bee) (Eukaryotes > Animals > Insects > Hymenoptera)
The steps and any description are KEGG's general ones. This genome's genes are matched to them by orthology.
Class: Environmental Information Processing > Signal transduction

[Interactions and regulation (reference wiring, genes placed by orthology)]
* Key: -> activation, -| inhibition, => induced expression, =| repressed expression, --- binding, -+- dissociation, ..> indirect effect, -/- lost interaction, ... state change.
* vn -> Egfr
* Egfr -> Shc; 108624505 [DOS]
* Shc -> Sos
* Sos -> Ras85D
* Ras85D -> Raf
* Raf --- 14-3-3zeta
* Raf phosphorylates Dsor1
* Dsor1 phosphorylates rl
* rl -| cic; gro/108629297 [GRO]/108632780 [GRO]; aop (phosphorylation)
* rl phosphorylates pnt
* pnt => 108624832 [PROX1]
* gro/108629297 [GRO]/108632780 [GRO] =| tll; 108628702 [HKB]
* cic =| tll; 108628702 [HKB]
* aop =| 108624832 [PROX1]; 108622215 [LZ]
* 108622215 [LZ] => 108624832 [PROX1]
* 108623217 [KEK1] -| Egfr
* vap -| Ras85D
* boss -| sev
* sev -> drk; 108624505 [DOS]; 108623268 [PTPN11]
* drk -> 108624505 [DOS]; Sos
* 108623268 [PTPN11] -> drk; 108624505 [DOS]
* sty -| drk
* sty -> RasGAP1
* RasGAP1 -| Ras85D
* mts dephosphorylates ksr and Raf
* ksr --- 14-3-3zeta
* msk -> rl
* emb -| aop
* 108624525 [SIAH1] --- 108623418 [TBL1]
* 108624525 [SIAH1] -> eff
* eff -| ttk (ubiquitination)
* ttk =| 108622215 [LZ]
* Src42A phosphorylates Dok
* Src64B/108627077 [SRC] phosphorylates Dok
* Btk29A phosphorylates Dok
* 108625291 [RREB1] -| the complex of Jra + kay
* the complex of Jra + kay => 108629683 [BMP4]; chic; 108622457 [DUSP10]
* 108622457 [DUSP10] -| bsk (dephosphorylation)
* bsk phosphorylates Jra
* bsk -| aop (phosphorylation)
* aop =| 108629683 [BMP4]; chic; 108622457 [DUSP10]
* Jra --- kay
* egr -> wgn
* wgn -> 108622235 [TRAF6]
* Mtl/Rac1/108624538 [RAC1] -> msn; 108625853 [MAP3K9]
* msn phosphorylates 108625853 [MAP3K9]
* msn --- 108622235 [TRAF6]
* 108625853 [MAP3K9] phosphorylates 108623498 [MAP2K7]
* 108623498 [MAP2K7] phosphorylates bsk
* 108631044 [PPM1B] -| 108625853 [MAP3K9] (dephosphorylation)
* 108625314 [MAP2K4] phosphorylates bsk
* Cka --- bsk; 108623498 [MAP2K7]; Jra; kay
* CYLD -> 108622235 [TRAF6]
* Tab2 --- 108622235 [TRAF6]
* Mekk1 phosphorylates lic
* lic phosphorylates 108632272 [P38]
* 108632272 [P38] phosphorylates Atf-2 and Mef2
* 108632272 [P38] => bi (indirect effect)
* Atf-2 => Duox
* Mef2 => Sod2
* Ask1 phosphorylates lic
* 108625853 [MAP3K9] phosphorylates lic
* 108629683 [BMP4] -> tkv
* tkv ..> 108632272 [P38]

[Genes]
* tsl (108622067): torso-like protein [K12377]
* 108624928: LOW QUALITY PROTEIN: uncharacterized protein LOC108624928 [K20227]
* fs(1)N (108623376): uncharacterized protein LOC108623376 [K20228]
* aos (108631476): protein giant-lens isoform X1 [K02104]
* vn (108627236): protein vein isoform X1 [K16690]
* Egfr (108632582): epidermal growth factor receptor isoform X1 [K04361; EC 2.7.10.1]
* 108623217: leucine-rich repeat-containing protein 24-like [K20230]
* boss (108630885): protein bride of sevenless isoform X2 [K04623]
* sev (108624760): proto-oncogene tyrosine-protein kinase ROS isoform X1 [K05088; EC 2.7.10.1]
* Shc (108631207): SHC-transforming protein 1 [K06279]
* drk (108627710): protein enhancer of sevenless 2B [K04364]
* 108624505: GRB2-associated-binding protein 2 isoform X2 [K20231]
* 108623268: tyrosine-protein phosphatase corkscrew isoform X2 [K07293; EC 3.1.3.48]
* Sos (108629059): protein son of sevenless isoform X1 [K03099]
* sty (108630131): protein sprouty-like [K17383]
* Ras85D (108623074): ras-like protein 1 [K07827]
* vap (108623071): ras GTPase-activating protein 1 isoform X1 [K04352]
* RasGAP1 (108622263): GTPase-activating protein isoform X1 [K12380]
* Raf (108628617): raf homolog serine/threonine-protein kinase Raf [K04365; EC 2.7.11.1]
* 14-3-3zeta (108632080): 14-3-3 protein zeta isoform X1 [K16197]
* mts (108623154): serine/threonine-protein phosphatase 2A catalytic subunit alpha isoform [K04382; EC 3.1.3.16]
* ksr (108626376): kinase suppressor of Ras 2 isoform X1 [K18529; EC 2.7.11.1]
* Dsor1 (108623277): dual specificity mitogen-activated protein kinase kinase dSOR1 [K04368; EC 2.7.12.2]
* rl (108622098): mitogen-activated protein kinase 1 [K04371; EC 2.7.11.24]
* msk (108625824): importin-7 [K20223]
* cic (108625229): putative transcription factor capicua isoform X1 [K20225]
* tll (108625602): nuclear receptor subfamily 2 group E member 1 [K08545]
* gro (108622039): protein groucho isoform X1 [K04497]
* 108629297: protein groucho-like isoform X1 [K04497]
* 108632780: protein groucho-like isoform X1 [K04497]
* 108628702: zinc finger protein 629-like [K12379]
* pnt (108632210): ETS-like protein pointed isoform X4 [K02678]
* aop (108628365): ets DNA-binding protein pokkuri [K03211]
* emb (108624743): exportin-1 [K14290]
* ttk (108629132): protein tramtrack, alpha isoform isoform X1 [K09237]
* 108624525: E3 ubiquitin-protein ligase SIAH1-like [K04506; EC 2.3.2.27]
* 108623418: F-box-like/WD repeat-containing protein TBL1XR1 [K04508]
* eff (108625657): ubiquitin-conjugating enzyme E2-17 kDa isoform X1 [K06689; EC 2.3.2.23]
* [EC:2.3.2.23]
* 108622215: protein lozenge-like isoform X2 [K20214]
* 108624832: homeobox protein prospero [K20211]
* egr (113463799): protein eiger [K16678]
* wgn (108632132): tumor necrosis factor receptor superfamily member wengen [K16679]
* Dok (108629324): uncharacterized protein LOC108629324 [K20234]
* Src42A (108628498): tyrosine-protein kinase Src42A isoform X1 [K08892; EC 2.7.10.2]
* Src64B (108626432): tyrosine-protein kinase Src64B-like isoform X1 [K05704; EC 2.7.10.2]
* 108627077: tyrosine-protein kinase Src64B-like [K05704; EC 2.7.10.2]
* Btk29A (108629033): tyrosine-protein kinase Btk29A isoform X1 [K07364; EC 2.7.10.2]
* msn (108622944): serine/threonine-protein kinase mig-15 isoform X1 [K08840; EC 2.7.11.1]
* 108624538: ras-like GTP-binding protein RhoL [K04392]
* Mtl (108631960): ras-related C3 botulinum toxin substrate 1 [K04392]
* Rac1 (108632200): ras-related protein Rac1 [K04392]
* 108622235: TNF receptor-associated factor 6 isoform X1 [K03175; EC 2.3.2.27]
* CYLD (108624311): ubiquitin carboxyl-terminal hydrolase CYLD isoform X1 [K08601; EC 3.4.19.12]
* Tab2 (108627822): TGF-beta-activated kinase 1 and MAP3K7-binding protein 3 isoform X1 [K04404]
* 108625853: mitogen-activated protein kinase kinase kinase 11-like isoform X1 [K04417; EC 2.7.11.25]
* 108631044: protein phosphatase 1B isoform X1 [K04461; EC 3.1.3.16]
* 108623498: dual specificity mitogen-activated protein kinase kinase hemipterous-like [K04431; EC 2.7.12.2]
* 108625314: dual specificity mitogen-activated protein kinase kinase 4-like [K04430; EC 2.7.12.2]
* bsk (108628152): stress-activated protein kinase JNK [K04440; EC 2.7.11.24]
* Cka (108627256): striatin-4 isoform X1 [K17608]
* Jra (108627361): transcription factor AP-1 [K04448]
* kay (108631732): transcription factor kayak isoform X2 [K09031]
* 108625291: ras-responsive element-binding protein 1 isoform X1 [K20210]
* 108629683: protein decapentaplegic [K04662]
* chic (108630218): profilin [K05759]
* 108622457: dual specificity protein phosphatase 10 [K20216; EC 3.1.3.16, 3.1.3.48]
* tkv (108627633): bone morphogenetic protein receptor type-1B [K13578; EC 2.7.11.30]
* Mekk1 (108625647): mitogen-activated protein kinase kinase kinase 4 [K04428; EC 2.7.11.25]
* Ask1 (108630730): mitogen-activated protein kinase kinase kinase 15 isoform X2 [K04426; EC 2.7.11.25]
* lic (108632919): dual specificity mitogen-activated protein kinase kinase 6 isoform X1 [K04432; EC 2.7.12.2]
* 108632272: mitogen-activated protein kinase p38b-like isoform X1 [K04441; EC 2.7.11.24]
* Atf-2 (108632989): cyclic AMP-dependent transcription factor ATF-2 [K04450]
* Duox (108628573): dual oxidase isoform X1 [K13411; EC 1.6.3.1, 1.11.1.-]
* bi (108629612): optomotor-blind protein isoform X4 [K10176]
* Mef2 (108631656): myocyte-specific enhancer factor 2 isoform X1 [K09260]
* Sod2 (108632502): superoxide dismutase [Mn], mitochondrial [K04564; EC 1.15.1.1]
